Fatty acid activation in Sphingomonas rubra CGMCC 1 9113
Subsystem of EMBL GEMs Sphingomonas rubra CGMCC 1 9113, a genome-scale metabolic model of Sphingomonas rubra CGMCC 1 9113. It holds 6 reactions and 5 genes.
The model file names no subsystems; reactions are grouped by the subsystem or pathway that their identifiers have in BiGG, VMH, KEGG or MetaCyc, so a group may be only a fragment of its pathway.

1. Fatty acid  CoA ligase  hexadecanoate, EC 6.2.1.3
   ATP + Coenzyme A + Hexadecanoate (n-C16:0) -> AMP + Palmitoyl-CoA (n-C16:0CoA) + Diphosphate  (cytosol)
   Genes: WP_093332556.1 or WP_093333405.1 or WP_093333411.1 or WP_093333783.1 or WP_093334145.1

2. Fatty acid  CoA ligase  hexadecenoate
   ATP + Coenzyme A + Hexadecenoate (n-C16:1) -> AMP + Hexadecenoyl-CoA (n-C16:1CoA) + Diphosphate  (cytosol)
   Genes: WP_093332556.1 or WP_093333411.1 or WP_093334145.1

3. Fatty acid  CoA ligase  octadecanoate, EC 6.2.1.3
   ATP + Coenzyme A + Octadecanoate (n-C18:0) -> AMP + Diphosphate + Stearoyl-CoA (n-C18:0CoA)  (cytosol)
   Genes: WP_093333411.1

4. Fatty acid  CoA ligase  octadecenoate
   ATP + Coenzyme A + Octadecenoate (n-C18:1) -> AMP + Octadecenoyl-CoA (n-C18:1CoA) + Diphosphate  (cytosol)
   Genes: WP_093332556.1 or WP_093333411.1 or WP_093334145.1

5. Fatty-acid--CoA ligase
   ATP + Coenzyme A + Arachidic acid -> AMP + Diphosphate + Arachidyl coenzyme A  (cytosol)
   Genes: WP_093333411.1

6. Fatty-acid--CoA ligase (octanoate), EC 6.2.1.3
   ATP + Coenzyme A + Octanoate (n-C8:0) -> AMP + Octanoyl-CoA (n-C8:0CoA) + Diphosphate  (cytosol)
   Genes: WP_093333411.1

Genes: WP_093332556.1, WP_093333405.1, WP_093333411.1, WP_093333783.1, WP_093334145.1